Organism: Fragaria vesca
Source: MapMan bin assignment (PLAZA 5.0)

Genes assigned to this bin (1):
- FvH4_5g03190

MapMan bin: Protein biosynthesis > ribosome biogenesis > large ribosomal subunit (LSU) > LSU processome > 60S ribosomal subunit cytoplasmic maturation > maturation factor (GDP1)
Identifier: 17.1.2.2.3.7
Parent bin: Protein biosynthesis > ribosome biogenesis > large ribosomal subunit (LSU) > LSU processome > 60S ribosomal subunit cytoplasmic maturation
